cinnamoyl-CoA biosynthesis

Organism: Aquilegia coerulea
Source: AcoeruleaCyc enzyme list, placed on PMN pathways by enzyme name (computationally predicted pathway/genome database)

Identifier: PWY-6457
Synonyms: (E)-cinnamoyl-CoA biosynthesis; trans-cinnamoyl-coenzyme A biosynthesis; cinnamoyl-CoA biosynthesis
Pathway class: Aromatic Compound Biosynthesis; Cinnamate Biosynthesis
Linked pathways: salicylate -> volatile benzenoid biosynthesis I (ester formation); benzoyl-CoA -> volatile benzenoid biosynthesis I (ester formation)
Evidence in the reference record: experimental
References: PMID 12502351, 12082112, 12511484, 19896942

Summary (from the reference record of this pathway):
General Background (E)-cinnamoyl-CoA and the closely related compound, 4-coumaroyl-CoA are important precursors to a number of compound classes, including phenylpropanoids, flavonoids, and volatile benzenoids in plants and polyketides in plants and bacteria [PMID 12502351, 19258320]. Members of these classes can play many roles, for instance as defense, signaling, pigment, and aroma compounds. About This Pathway Both (E)-cinnamoyl-CoA and 4-coumaroyl-CoA are derived from trans-cinnamate produced from L-phenylalanine by the activity of a phenylalanine ammonia lysase (PAL). Their only structural difference is the presence of a hydroxyl group in the 4-position on the benzene ring. If the hydroxyl group is added directly to trans-cinnamate, then 4-coumaroyl-CoA can be made without a (E)-cinnamoyl-CoA intermediate (see phenylpropanoid biosynthesis, initial reactions and phenylpropanoid biosynthesis). However, as shown in this pathway, trans-cinnamate can be also be a direct substrate for a CoA ligase. In some cases, the (E)-cinnamoyl-CoA generated by this enzyme may be used directly in secondary metabolic pathways (e.g. benzoate biosynthesis I (CoA-dependent, β-oxidative), pinobanksin biosynthesis), however, it may also be used to produce 4-coumaroyl-CoA through a late hydroxylation (e.g. curcuminoid biosynthesis). Although PAL has been well-characterized in plants since its initial discovery in 1961 [PMID 14458851], it wasn't until much later than an enzyme believed to be responsible for catalyzing the second step in this pathway was first identified in bacteria [PMID 12502351]. In plants, the first step in this pathway is often rate limiting, for example, in the production of flavonoids. Therefore, expression levels and activity levels of PAL are often highly regulated and changes are induced by different stresses (rev. in [PMID 17612622], ex. in [PMID 16456646]).

Reactions in order:
1. L-phenylalanine => trans-cinnamate + ammonium (EC 4.3.1.25, 4.3.1.24; PHENYLALANINE-AMMONIA-LYASE-RXN)
   enzyme: phenylalanine ammonia-lyase, encoded by Aqcoe2G144500, Aqcoe1G140100
2. trans-cinnamate + coenzyme A + ATP => (E)-cinnamoyl-CoA + AMP + diphosphate (EC 6.2.1; RXN-2001)
   enzyme: cinnamate:CoA ligase, encoded by Aqcoe4G273900, Aqcoe3G427300

Genes (4): Aqcoe2G144500, Aqcoe1G140100, Aqcoe4G273900, Aqcoe3G427300
